Lipopolysaccharide biosynthesis in Spiribacter aquaticus

Class: Bacterial outer membrane biogenesis. Proteins placed by automatic annotation (unreviewed entries).

Member: 3-deoxy-8-phosphooctulonate synthase (EC 2.5.1.55). Genes: kdsA (FPL11_08920, A0A557RF53)
  D-arabinose 5-phosphate + phosphoenolpyruvate + H2O = 3-deoxy-alpha-D-manno-2-octulosonate-8-phosphate + phosphate [RHEA:14053]
